Organism: Woeseia oceani. Proteins placed by automatic annotation (unreviewed entries).

Sub-pathway: GDP-alpha-D-mannose from alpha-D-mannose 1-phosphate (GTP route)
Step 1 of 1: mannose-1-phosphate guanylyltransferase (EC 2.7.7.13). Genes: BA177_06705 (A0A193LEK0)
  alpha-D-mannose 1-phosphate + GTP + H(+) = GDP-alpha-D-mannose + diphosphate [RHEA:15229]

Pathway: GDP-alpha-D-mannose biosynthesis (nucleotide-sugar biosynthesis) in Woeseia oceani.
